# Carbon fixation pathways in prokaryotes - Methylocapsa polymorpha
KEGG pathway mpol00720
Organism: Methylocapsa polymorpha (Prokaryotes > Bacteria > Alphaproteobacteria > Methylocapsa)
The steps and any description are KEGG's general ones. This genome's genes are matched to them by orthology.
Class: Metabolism > Energy metabolism

Phosphate acetyltransferase-acetate kinase pathway, acetyl-CoA => acetate (module M00579, complete in this genome)
1. Acetyl-CoA <=> Acetyl phosphate. Acetyl-CoA + Orthophosphate <=> CoA + Acetyl phosphate (R00230, EC 2.3.1.8). Catalysed by phosphate acetyltransferase: RZS28_04130.
2. Acetyl phosphate <=> Acetate. ATP + Acetate <=> ADP + Acetyl phosphate (R00315, EC 2.7.2.1). Catalysed by acetate kinase: RZS28_11925.

Reductive citrate cycle (Arnon-Buchanan cycle) (module M00173, partly present)
1. Acetyl-CoA => Pyruvate. Reaction R01196 or R10866. No gene is listed for this step.
2. Pyruvate => Phosphoenolpyruvate. ATP + Pyruvate + H2O <=> AMP + Phosphoenolpyruvate + Orthophosphate (R00199, EC 2.7.9.2). Catalysed by pyruvate, water dikinase: ppsA (RZS28_06245). Alternatively: ATP + Pyruvate + Orthophosphate <=> AMP + Phosphoenolpyruvate + Diphosphate (R00206, EC 2.7.9.1). Catalysed by pyruvate, orthophosphate dikinase: RZS28_10625, ppdK (RZS28_18075).
3. Phosphoenolpyruvate => Oxaloacetate. Orthophosphate + Oxaloacetate <=> H2O + Phosphoenolpyruvate + CO2 (R00345, EC 4.1.1.31). Catalysed by phosphoenolpyruvate carboxylase: ppc (RZS28_03785), RZS28_09795.
Alternative to steps 2-3: Pyruvate => Oxaloacetate. ATP + Pyruvate + HCO3- <=> ADP + Orthophosphate + Oxaloacetate (R00344, EC 6.4.1.1). Catalysed by pyruvate carboxylase: pyc (RZS28_12335).
4. Oxaloacetate => (S)-Malate. (S)-Malate + NAD+ <=> Oxaloacetate + NADH + H+ (R00342, EC 1.1.1.37). Catalysed by malate dehydrogenase: mdh (RZS28_04555).
5. (S)-Malate <=> Fumarate. (S)-Malate <=> Fumarate + H2O (R01082, EC 4.2.1.2). Catalysed by fumarate hydratase, class I: RZS28_15615; fumarate hydratase, class II: fumC (RZS28_00375).
6. Fumarate <=> Succinate. Quinone + Succinate <=> Hydroquinone + Fumarate (R02164, EC 1.3.5.1). Catalysed by succinate dehydrogenase flavoprotein subunit: sdhA (RZS28_13365); succinate dehydrogenase iron-sulfur subunit: RZS28_13355; succinate dehydrogenase cytochrome b subunit: sdhC (RZS28_13375); succinate dehydrogenase membrane anchor subunit: sdhD (RZS28_13370).
7. Succinate => Succinyl-CoA. ATP + Succinate + CoA <=> ADP + Orthophosphate + Succinyl-CoA (R00405, EC 6.2.1.5). Catalysed by succinyl-CoA synthetase alpha subunit: sucD (RZS28_04565); succinyl-CoA synthetase beta subunit: sucC (RZS28_04560).
8. Succinyl-CoA => 2-Oxoglutarate. Reaction R01197. No gene is listed for this step.
9. 2-Oxoglutarate => Isocitrate. Isocitrate + NADP+ <=> 2-Oxoglutarate + CO2 + NADPH + H+ (R00267, EC 1.1.1.42). Catalysed by isocitrate dehydrogenase: RZS28_16200.
10. Isocitrate => cis-Aconitate. Isocitrate <=> cis-Aconitate + H2O (R01900, EC 4.2.1.3). Catalysed by aconitate hydratase A / 2-methylisocitrate dehydratase: acnA (RZS28_04440).
11. cis-Aconitate => Citrate. Citrate <=> cis-Aconitate + H2O (R01325, EC 4.2.1.3). Catalysed by aconitate hydratase A / 2-methylisocitrate dehydratase: acnA.
12. Citrate => (3S)-Citryl-CoA. Reaction R01322. No gene is listed for this step.
13. (3S)-Citryl-CoA => Oxaloacetate + Acetyl-CoA. Reaction R00354. No gene is listed for this step.

Further reactions
Acetyl-CoA => Malonyl-CoA. ATP + Acetyl-CoA + HCO3- <=> ADP + Orthophosphate + Malonyl-CoA (R00742, EC 6.4.1.2). Catalysed by acetyl-CoA carboxylase, biotin carboxylase subunit: accC (RZS28_02285); acetyl-CoA carboxylase carboxyl transferase subunit alpha: RZS28_15620; acetyl-CoA carboxylase carboxyl transferase subunit beta: accD (RZS28_03315); acetyl-CoA carboxylase biotin carboxyl carrier protein: accB (RZS28_02280).
(S)-Methylmalonyl-CoA => (R)-Methylmalonyl-CoA. (R)-Methylmalonyl-CoA <=> (S)-Methylmalonyl-CoA (R02765, EC 5.1.99.1). Catalysed by methylmalonyl-CoA/ethylmalonyl-CoA epimerase: mce (RZS28_11615).
(R)-Methylmalonyl-CoA <=> Succinyl-CoA (R00833, EC 5.4.99.2). Catalysed by methylmalonyl-CoA mutase: scpA (RZS28_15860), RZS28_15870.
L-Malyl-CoA <=> Acetyl-CoA + Glyoxylate (R00473, EC 4.1.3.24). Catalysed by malyl-CoA/(S)-citramalyl-CoA lyase: RZS28_09790.
Propanoyl-CoA => L-erythro-3-Methylmalyl-CoA. Propanoyl-CoA + Glyoxylate <=> L-erythro-3-Methylmalyl-CoA (R00934, EC 4.1.3.24). Catalysed by malyl-CoA/(S)-citramalyl-CoA lyase: RZS28_09790.
(3S)-Citramalyl-CoA <=> Acetyl-CoA + Pyruvate (R00237, EC 4.1.3.25). Catalysed by malyl-CoA/(S)-citramalyl-CoA lyase: RZS28_09790.
Acetoacetyl-CoA => Acetyl-CoA. 2 Acetyl-CoA <=> CoA + Acetoacetyl-CoA (R00238, EC 2.3.1.9). Catalysed by acetyl-CoA C-acetyltransferase: RZS28_00465, RZS28_03005, RZS28_13465.
Formate + Tetrahydrofolate => 10-Formyltetrahydrofolate. Tetrahydrofolate + Formate + ATP <=> ADP + Orthophosphate + 10-Formyltetrahydrofolate (R00943, EC 6.3.4.3). Catalysed by formate--tetrahydrofolate ligase: RZS28_09830.
10-Formyltetrahydrofolate => 5,10-Methenyltetrahydrofolate. 5,10-Methenyltetrahydrofolate + H2O <=> 10-Formyltetrahydrofolate + H+ (R01655, EC 3.5.4.9). Catalysed by methenyltetrahydrofolate cyclohydrolase: RZS28_14315.
5,10-Methylenetetrahydrofolate => 5-Methyltetrahydrofolate. 5-Methyltetrahydrofolate + NAD+ <=> 5,10-Methylenetetrahydrofolate + NADH + H+ (R07168, EC 1.5.1.54). Catalysed by methylenetetrahydrofolate reductase (NADH): metF (RZS28_16270).
Acetate => Acetyl-CoA. ATP + Acetate + CoA <=> AMP + Diphosphate + Acetyl-CoA (R00235, EC 6.2.1.1). Catalysed by acetyl-CoA synthetase: acs (RZS28_10415).

Modules complete in this genome
Phosphate acetyltransferase-acetate kinase pathway, acetyl-CoA => acetate (M00579)
